AGORA2 Streptomyces massiliensis AP10: Phenylalanine metabolism
Organism: Streptomyces massiliensis AP10
12 reactions and 14 genes.

1. 3-deoxy-D-arabino-heptulosonate 7-phosphate synthetase (DDPA), EC 4.1.2.15
   D-Erythrose 4-phosphate + H2O + Phosphoenolpyruvate => 2-Dehydro-3-deoxy-D-arabino-heptonate 7-phosphate + phosphate  (cytosol)
   Genes: unknown gene and (Streptomyces_massiliensis_AP10.RAST.CDS.5122 or Streptomyces_massiliensis_AP10.RAST.CDS.5076) and unknown gene

2. 3-dehydroquinate synthase (DHQS), EC 4.2.3.4
   2-Dehydro-3-deoxy-D-arabino-heptonate 7-phosphate => 3-Dehydroquinate + phosphate  (cytosol)
   Genes: Streptomyces_massiliensis_AP10.RAST.CDS.4997

3. 3-dehydroquinate dehydratase, irreversible (DHQTi), EC 4.2.1.10
   3-Dehydroquinate => 3-Dehydroshikimate + H2O  (cytosol)
   Genes: Streptomyces_massiliensis_AP10.RAST.CDS.4998

4. shikimate dehydrogenase (SHK3Dr), EC 1.1.1.25
   3-Dehydroshikimate + H+ + NADPH <=> NADP+ + Shikimate  (cytosol)
   Genes: Streptomyces_massiliensis_AP10.RAST.CDS.4994

5. shikimate kinase (SHKK), EC 2.7.1.71
   ATP + Shikimate => ADP + H+ + Shikimate 5-phosphate  (cytosol)
   Genes: Streptomyces_massiliensis_AP10.RAST.CDS.4996

6. 3-phosphoshikimate 1-carboxyvinyltransferase (PSCVT), EC 2.5.1.19
   Phosphoenolpyruvate + Shikimate 5-phosphate <=> 5-O-(1-Carboxyvinyl)-3-phosphoshikimate + phosphate  (cytosol)
   Genes: Streptomyces_massiliensis_AP10.RAST.CDS.4207

7. chorismate synthase (CHORS), EC 4.2.3.5
   5-O-(1-Carboxyvinyl)-3-phosphoshikimate => chorismate + phosphate  (cytosol)
   Genes: Streptomyces_massiliensis_AP10.RAST.CDS.4995

8. 4-hydroxy-2-oxopentanoate aldolase (HOPNTAL), EC 4.1.3.39
   4-Hydroxy-2-oxopentanoate => Acetaldehyde + Pyruvate  (cytosol)
   Genes: Streptomyces_massiliensis_AP10.RAST.CDS.5114

9. L-arogenate:2-oxoglutarate aminotransferase (LARGNAT), EC 2.6.1.57
   L-Arogenate + Oxaloacetate <=> L-aspartate + Prephenate  (cytosol)
   Genes: Streptomyces_massiliensis_AP10.RAST.CDS.368

10. prephenate dehydratase (PPNDH), EC 4.2.1.51
   H+ + Prephenate => CO2 + H2O + keto-phenylpyruvate  (cytosol)
   Genes: Streptomyces_massiliensis_AP10.RAST.CDS.353 or Streptomyces_massiliensis_AP10.RAST.CDS.1865

11. Phenylalanine Transaminase (PHETA1), EC 2.6.1.1, 2.6.1.42, 2.6.1.5, 2.6.1.57, 2.6.1.58, 2.6.1.9
   2-Oxoglutarate + L-phenylalanine <=> L-glutamate + keto-phenylpyruvate  (cytosol)
   Genes: Streptomyces_massiliensis_AP10.RAST.CDS.368 and Streptomyces_massiliensis_AP10.RAST.CDS.6210

12. Phenylpyruvate:Oxygen Oxidoreductase (Hydroxylating, Decarboxylating) (PPOR), EC 1.13.11.27
   O2 + keto-phenylpyruvate => 2-Hydroxyphenylacetate + CO2  (cytosol)
   Genes: Streptomyces_massiliensis_AP10.RAST.CDS.4601